# Peroxisome - Lelliottia jeotgali
KEGG pathway lef04146
Organism: Lelliottia jeotgali (Prokaryotes > Bacteria > Enterobacteria > Lelliottia)
Derived from the reference map by orthology, which does not show that the pathway is active here.
Class: Cellular Processes > Transport and catabolism

## Genes
* LJPFL01_2438: Long-chain-fatty-acid--CoA ligase [K01897; EC 6.2.1.3]
* LJPFL01_0209: NADH pyrophosphatase [K03426; EC 3.6.1.22]
* LJPFL01_1673: Isocitrate dehydrogenase (NADP) [K00031; EC 1.1.1.42]
* LJPFL01_1741: Catalase [K03781; EC 1.11.1.6]
* LJPFL01_1860: Superoxide dismutase (Cu-Zn) precursor [K04565; EC 1.15.1.1]
* LJPFL01_1850: Superoxide dismutase (Fe) [K04564; EC 1.15.1.1]
* LJPFL01_4191: Manganese superoxide dismutase [K04564; EC 1.15.1.1]
